AT1G72010 targets
Arabidopsis thaliana, PlantRegMap

Family: TCP
Product: TCP family transcription factor
Method: promoter scan with the factor's binding motif, no further support

Genes with the motif in their promoter (331):
ABCB26, ABCI21, ACYB-2, ADR1-L2, AGO9, AILP1, AMT1;4, AOC3, APG8H, APRR4, ARI11, ARP4, ASG1, AT-HSFA7B, AT1G01453, AT1G04150, AT1G04480, AT1G04645, AT1G05136, AT1G05990, AT1G07970, AT1G09176, AT1G11940, AT1G12490, AT1G13830,
AT1G13990, AT1G18030, AT1G20070, AT1G21475, AT1G23890, AT1G25520, AT1G27050, AT1G27290, AT1G27330, AT1G28610, AT1G29670, AT1G31670, AT1G32010, AT1G33910, AT1G35614, AT1G43624, AT1G50630, AT1G52390, AT1G52905, AT1G55630, AT1G55805, AT1G59800, AT1G59865, AT1G60080, AT1G61097,
AT1G61100, AT1G61640, AT1G62290, AT1G62880, AT1G65870, AT1G66290, AT1G66330, AT1G70600, AT1G71080, AT1G71090, AT1G71110, AT1G72175, AT1G76610, AT1G76870, AT2G02440, AT2G07714, AT2G11405, AT2G13720, AT2G14080, AT2G18860, AT2G24690, AT2G24692, AT2G25520, AT2G29070, AT2G31790,
AT2G32560, AT2G36350, AT2G37530, AT2G39950, AT2G42100, AT2G43370, AT2G45590, AT2G47370, AT2G47680, AT2G47690, AT3G01760, AT3G02468, AT3G02480, AT3G04850, AT3G06470, AT3G08820, AT3G10530, AT3G12290, AT3G13280, AT3G13800, AT3G14410, AT3G15220, AT3G18640, AT3G18770, AT3G20700,
AT3G21300, AT3G27770, AT3G29791, AT3G31051, AT3G32940, AT3G44380, AT3G45040, AT3G45050, AT3G46430, AT3G46600, AT3G47840, AT3G49210, AT3G50650, AT3G50651, AT3G51130, AT3G51870, AT3G53950, AT3G56680, AT3G57060, AT3G57062, AT3G58090, AT3G60370, AT3G60940, AT3G61028, AT3G62220,
AT3G66652, AT4G01130, AT4G01330, AT4G02485, AT4G03490, AT4G04190, AT4G07380, AT4G11550, AT4G11911, AT4G12870, AT4G16630, AT4G17560, AT4G17720, AT4G17760, AT4G18720, AT4G20930, AT4G23635, AT4G24030, AT4G24290, AT4G26950, AT4G27585, AT4G28240, AT4G30600, AT4G30780, AT4G30940,
AT4G31615, AT4G32970, AT4G33540, AT4G33625, AT4G33960, AT4G34790, AT4G38300, AT4G38480, AT5G03890, AT5G04710, AT5G05050, AT5G10740, AT5G10745, AT5G11850, AT5G13880, AT5G14790, AT5G14880, AT5G15420, AT5G15700, AT5G15710, AT5G15805, AT5G15810, AT5G16250, AT5G19100, AT5G20430,
AT5G21900, AT5G22520, AT5G28465, AT5G35730, AT5G38190, AT5G39570, AT5G40050, AT5G40860, AT5G40880, AT5G41940, AT5G45210, AT5G49120, AT5G49200, AT5G49210, AT5G49850, AT5G51110, AT5G55180, AT5G55840, AT5G56865, AT5G57300, AT5G59540, AT5G61590, AT5G62570, AT5G64780, AT5G64790,
AT5G66480, ATHM3, ATLP-1, ATMG00550, BAG7, BBX9, BES1, BGAL12, BGLU11, BIO2, BPEp, BRU6, bZIP48, BZR1, CAMBP25, CAS1, CFM3A, CHR42, cICDH, CIP1, CIPK9, CLE9, CNGC18, COR314-TM2, cpHsc70-1,
CPUORF47, CSR1, CSY3, CXIP1, CXIP2, CYP705A32, CYP71B23, DAF1, DAR5, DCP2, ddf2, DGD1, DMS11, DXPS3, EDR1, ELF9, EPC1, EXPA14, FD1, FLA1, G3Pp4, GA3OX4, GAMMA-ADAPTIN 1, GBF2, GBSS1,
GGH1, GLCAK, GLR5, GOX2, GSK1, GSTF6, GTE7, HB26, HB34, HSFA7A, HY2, ICS2, KEA3, KIPK, KUP5, LAC16, LAF3, MBD12, MIR166b, MYB120, NAC004, NAGS2, NIA1, NRAMP5, NRPA2,
NRT2.3, NTH2, NTMC2T6.2, OASA2, OFP1, OFP4, PAP26, PAPS1, PAPS3, PCME, PEX6, PKS4, PRA1.G1, RAB1A, RABA4C, RanBPM, RBR1, RDR1, RHF2A, RLM3, RLP42, RMV1, RPN1A, RPP13, RPS15,
RWP1, SAG20, SAMDC, SBE2.1, SERK4, SIG4, SNRK2.10, SPIK, SPL8, SULTR3;2, SYP23, TAAC, TCL2, TGG3, TIC, TIL, TIP2;2, TOPP5, TRZ1, UBC25, UBQ10, VAMP721, VCR, VEL1, VIP2,
VLN1, WRKY10, WRKY67, XIH, XTH17, YUC8
